UMP biosynthesis via salvage pathway in Agromyces agglutinans

Class: Pyrimidine metabolism. Proteins placed by automatic annotation (unreviewed entries).

Sub-pathway: UMP from uracil
Step 1 of 1: uracil phosphoribosyltransferase (EC 2.4.2.9). Genes: upp (GE115_07235, A0A6I2F2D8)
  UMP + diphosphate = 5-phospho-alpha-D-ribose 1-diphosphate + uracil [RHEA:13017]
